Organism: Mesorhizobium tianshanense. Proteins placed by automatic annotation (unreviewed entries).

Member: fructose-bisphosphate aldolase (EC 4.1.2.13). Genes: IQ26_06037 (A0A562N0Q3), IQ26_00706 (A0A562PCW0)
  beta-D-fructose 1,6-bisphosphate = D-glyceraldehyde 3-phosphate + dihydroxyacetone phosphate [RHEA:14729]

Pathway: Calvin cycle (carbohydrate biosynthesis) in Mesorhizobium tianshanense.
